(R)-mevalonate biosynthesis in Aspergillus cristatus

Class: Metabolic intermediate biosynthesis. Proteins placed by automatic annotation (unreviewed entries).

Sub-pathway: (R)-mevalonate from acetyl-CoA
Step 3 of 3: hydroxymethylglutaryl-CoA reductase (NADPH) (EC 1.1.1.34). Genes: SI65_05438 (A0A1E3BDJ0)
  (R)-mevalonate + 2 NADP(+) + CoA = (3S)-3-hydroxy-3-methylglutaryl-CoA + 2 NADPH + 2 H(+) [RHEA:15989]
